Carbon fixation pathways in prokaryotes - Streptomyces sp. NL15-2K
KEGG pathway kbu00720
Organism: Streptomyces sp. NL15-2K (Prokaryotes > Bacteria > Actinomycetota > Streptomyces)
Derived from the reference map by orthology, which does not show that the pathway is active here.
Class: Metabolism > Energy metabolism

[Phosphate acetyltransferase-acetate kinase pathway, acetyl-CoA => acetate (module M00579, complete in this genome)]
1. Acetyl-CoA <=> Acetyl phosphate. Acetyl-CoA + Orthophosphate <=> CoA + Acetyl phosphate (R00230, EC 2.3.1.8). Catalysed by phosphate acetyltransferase: pta (Q4V64_36405).
2. Acetyl phosphate <=> Acetate. ATP + Acetate <=> ADP + Acetyl phosphate (R00315, EC 2.7.2.1). Catalysed by acetate kinase: Q4V64_36400.

[Reductive citrate cycle (Arnon-Buchanan cycle) (module M00173, partly present)]
1. Acetyl-CoA => Pyruvate. 2 Reduced ferredoxin + Acetyl-CoA + CO2 + 2 H+ <=> 2 Oxidized ferredoxin + Pyruvate + CoA (R01196, EC 1.2.7.11). Catalysed by 2-oxoglutarate/2-oxoacid ferredoxin oxidoreductase subunit alpha: Q4V64_30905; 2-oxoglutarate/2-oxoacid ferredoxin oxidoreductase subunit beta: Q4V64_30900.
2. Pyruvate => Phosphoenolpyruvate. ATP + Pyruvate + Orthophosphate <=> AMP + Phosphoenolpyruvate + Diphosphate (R00206, EC 2.7.9.1). Catalysed by pyruvate, orthophosphate dikinase: ppdK (Q4V64_16070), ppdK (Q4V64_43205), Q4V64_49040.
3. Phosphoenolpyruvate => Oxaloacetate. Orthophosphate + Oxaloacetate <=> H2O + Phosphoenolpyruvate + CO2 (R00345, EC 4.1.1.31). Catalysed by phosphoenolpyruvate carboxylase: ppc (Q4V64_21020).
4. Oxaloacetate => (S)-Malate. (S)-Malate + NAD+ <=> Oxaloacetate + NADH + H+ (R00342, EC 1.1.1.37). Catalysed by malate dehydrogenase: Q4V64_32070.
5. (S)-Malate <=> Fumarate. (S)-Malate <=> Fumarate + H2O (R01082, EC 4.2.1.2). Catalysed by fumarate hydratase, class I: Q4V64_33675; fumarate hydratase, class II: Q4V64_33655.
6. Fumarate <=> Succinate. Quinone + Succinate <=> Hydroquinone + Fumarate (R02164, EC 1.3.5.1). Catalysed by succinate dehydrogenase flavoprotein subunit: Q4V64_05275, sdhA (Q4V64_32475), Q4V64_34225; succinate dehydrogenase iron-sulfur subunit: Q4V64_05270, Q4V64_32470, Q4V64_34220; succinate dehydrogenase cytochrome b subunit: Q4V64_05280, sdhC (Q4V64_32485); succinate dehydrogenase membrane anchor subunit: Q4V64_32480.
7. Succinate => Succinyl-CoA. ATP + Succinate + CoA <=> ADP + Orthophosphate + Succinyl-CoA (R00405, EC 6.2.1.5). Catalysed by succinyl-CoA synthetase alpha subunit: sucD (Q4V64_31955), sucD (Q4V64_46140); succinyl-CoA synthetase beta subunit: sucC (Q4V64_31950), sucC (Q4V64_46135).
8. Succinyl-CoA => 2-Oxoglutarate. 2 Reduced ferredoxin + Succinyl-CoA + CO2 + 2 H+ <=> 2 Oxidized ferredoxin + 2-Oxoglutarate + CoA (R01197, EC 1.2.7.11, 1.2.7.3). Catalysed by 2-oxoglutarate/2-oxoacid ferredoxin oxidoreductase subunit alpha: Q4V64_30905; 2-oxoglutarate/2-oxoacid ferredoxin oxidoreductase subunit beta: Q4V64_30900.
9. 2-Oxoglutarate => Isocitrate. Isocitrate + NADP+ <=> 2-Oxoglutarate + CO2 + NADPH + H+ (R00267, EC 1.1.1.42). Catalysed by isocitrate dehydrogenase: Q4V64_05600.
10. Isocitrate => cis-Aconitate. Isocitrate <=> cis-Aconitate + H2O (R01900, EC 4.2.1.3). Catalysed by aconitate hydratase: acnA (Q4V64_39685), Q4V64_02805.
11. cis-Aconitate => Citrate. Citrate <=> cis-Aconitate + H2O (R01325, EC 4.2.1.3). Catalysed by aconitate hydratase: acnA, Q4V64_02805.
12. Citrate => (3S)-Citryl-CoA. Reaction R01322. No gene is listed for this step.
13. (3S)-Citryl-CoA => Oxaloacetate + Acetyl-CoA. Reaction R00354. No gene is listed for this step.

[Further reactions]
(S)-Methylmalonyl-CoA => (R)-Methylmalonyl-CoA. (R)-Methylmalonyl-CoA <=> (S)-Methylmalonyl-CoA (R02765, EC 5.1.99.1). Catalysed by methylmalonyl-CoA/ethylmalonyl-CoA epimerase: mce (Q4V64_36145).
(R)-Methylmalonyl-CoA <=> Succinyl-CoA (R00833, EC 5.4.99.2). Catalysed by methylmalonyl-CoA mutase, N-terminal domain: Q4V64_32560, Q4V64_51230; methylmalonyl-CoA mutase, C-terminal domain: Q4V64_51235.
3-Methylfumaryl-CoA => (3S)-Citramalyl-CoA. 3-Methylfumaryl-CoA + H2O <=> (3S)-Citramalyl-CoA (R09282, EC 4.2.1.153). Catalysed by 3-methylfumaryl-CoA hydratase: Q4V64_06115, Q4V64_51200.
Acetoacetyl-CoA => Acetyl-CoA. 2 Acetyl-CoA <=> CoA + Acetoacetyl-CoA (R00238, EC 2.3.1.16, 2.3.1.9). Catalysed by acetyl-CoA C-acetyltransferase: Q4V64_12700, Q4V64_14815, Q4V64_20590, Q4V64_33755, Q4V64_36150, Q4V64_46945, Q4V64_49180, Q4V64_50560, Q4V64_51305, Q4V64_51685.
10-Formyltetrahydrofolate => 5,10-Methenyltetrahydrofolate. 5,10-Methenyltetrahydrofolate + H2O <=> 10-Formyltetrahydrofolate + H+ (R01655, EC 3.5.4.9). Catalysed by methylenetetrahydrofolate dehydrogenase (NADP+) / methenyltetrahydrofolate cyclohydrolase: Q4V64_32050, Q4V64_03035.
5,10-Methenyltetrahydrofolate => 5,10-Methylenetetrahydrofolate. 5,10-Methylenetetrahydrofolate + NADP+ <=> 5,10-Methenyltetrahydrofolate + NADPH (R01220, EC 1.5.1.5). Catalysed by methylenetetrahydrofolate dehydrogenase (NADP+) / methenyltetrahydrofolate cyclohydrolase: Q4V64_32050, Q4V64_03035.
5,10-Methylenetetrahydrofolate => 5-Methyltetrahydrofolate. 5-Methyltetrahydrofolate + NAD+ <=> 5,10-Methylenetetrahydrofolate + NADH + H+ (R07168, EC 1.5.1.54). Catalysed by methylenetetrahydrofolate reductase (NADH): metF (Q4V64_13155), Q4V64_39615.
Acetate => Acetyl-CoA. ATP + Acetate + CoA <=> AMP + Diphosphate + Acetyl-CoA (R00235, EC 6.2.1.1). Catalysed by acetyl-CoA synthetase: acs (Q4V64_29225), Q4V64_41595, acsA (Q4V64_43365).

[Modules complete in this genome]
Phosphate acetyltransferase-acetate kinase pathway, acetyl-CoA => acetate (M00579)
